One subsystem of EMBL GEMs Cellulomonas bogoriensis 69B4 DSM 16987, a genome-scale metabolic model of Cellulomonas bogoriensis 69B4 DSM 16987: 4 reactions and 3 genes.
The model file names no subsystems; reactions are grouped by the subsystem or pathway that their identifiers have in BiGG, VMH, KEGG or MetaCyc, so a group may be only a fragment of its pathway.

- Agmatine + H2O => H+ + Ammonium + N-Carbamoylputrescine in the cytosol. Agmatine deaminase (EC 3.5.3.12), no gene assigned.
- 2 H+ + 2 H2O + N-Carbamoylputrescine => Bicarbonate + Ammonium + Putrescine in the cytosol. N-carbamoylputrescine amidohydrolase, encoded by WP_035057177.1.
- CO2 + 5,10-Methylenetetrahydrofolate + NADH + Ammonium => Glycine + NAD+ + 5,6,7,8-Tetrahydrofolate in the cytosol. GLYCL 2 (EC 2.1.2.10), encoded by WP_084137192.1.
- CO2 + H2O <=> Carbonic acid in the cytosol. Carboxylic acid dissociation, encoded by WP_035058062.1.

Subsystem: Nitrogen metabolism